Oxidative phosphorylation - Flavobacterium okayamense
KEGG pathway fok00190
Organism: Flavobacterium okayamense (Prokaryotes > Bacteria > Bacteroidota > Flavobacterium)
Genes are placed on KEGG's reference pathway by orthology. The organism may not use every step.
Only part of this genome's gene assignments is listed here.
Class: Metabolism > Energy metabolism

Reactions:
- Succinate + Quinone => Fumarate + Hydroquinone. Quinone + Succinate <=> Hydroquinone + Fumarate (R02164, EC 1.3.5.1). Catalysed by succinate dehydrogenase flavoprotein subunit: sdhA (KK2020170_05280); succinate dehydrogenase iron-sulfur subunit: sdhB (KK2020170_05270); succinate dehydrogenase cytochrome b subunit: KK2020170_05290.

Other genes on the map:
- ccoP (KK2020170_21270): cytochrome c oxidase cbb3-type subunit III [K00406]
- ccoQ (KK2020170_21280): cytochrome c oxidase cbb3-type subunit IV [K00407]
- cydB (KK2020170_00340): cytochrome bd ubiquinol oxidase subunit II [K00426; EC 7.1.1.7]
- ppk (KK2020170_19400): polyphosphate kinase [K00937; EC 2.7.4.1]
- ppa (KK2020170_03270): inorganic pyrophosphatase [K01507; EC 3.6.1.1]
- atpB (KK2020170_08190): F-type H+-transporting ATPase subunit a [K02108]
- atpF (KK2020170_08210): F-type H+-transporting ATPase subunit b [K02109]
- atpA (KK2020170_08230): F-type H+/Na+-transporting ATPase subunit alpha [K02111; EC 7.1.2.2, 7.2.2.1]
- atpD (KK2020170_08520): F-type H+/Na+-transporting ATPase subunit beta [K02112; EC 7.1.2.2, 7.2.2.1]
- atpH (KK2020170_08220): F-type H+-transporting ATPase subunit delta [K02113]
- atpG (KK2020170_08240): F-type H+-transporting ATPase subunit gamma [K02115]
- ctaB (KK2020170_10220): heme o synthase [K02257; EC 2.5.1.141]
- ctaA (KK2020170_15330): heme a synthase [K02259; EC 1.17.99.9]
- ctaD (KK2020170_10040): cytochrome c oxidase subunit I [K02274; EC 7.1.1.9]
- ctaC (KK2020170_10030): cytochrome c oxidase subunit II [K02275; EC 7.1.1.9]
- ndh (KK2020170_24690): NADH:quinone reductase (non-electrogenic) [K03885; EC 1.6.5.9]
- ccoN_ccoO (KK2020170_21290): cytochrome c oxidase cbb3-type subunit I/II [K15862; EC 7.1.1.9]

Modules complete in this genome:
- Cytochrome c oxidase, cbb3-type (M00156)
- Cytochrome c oxidase, prokaryotes (M00155)
- F-type ATPase, prokaryotes and chloroplasts (M00157)
